Organism: Homo sapiens
Evidence: text mining, prediction, high-throughput screens or automatic expansion of pathway diagrams; not curated as such by hand

Text-mined or predicted regulation:
STAT1 (Signal transducer and activator of transcription 1-alpha/beta) regulates transcription of [this gene product] [PAZAR, DoRothEA confidence D; PMID 17558387]
Transcription factors without a cited paper, each regulates transcription of [this gene product]: CEBPA, E2F4, EGR1, FOXA1, SOX2 [PAZAR, DoRothEA confidence D]; CTCF [PAZAR, ReMap, DoRothEA confidence B]; ESR1 [JASPAR, PAZAR, DoRothEA confidence C]; GATA3, TFAP2C [ARACNe-GTEx, PAZAR, DoRothEA confidence D]; NFKB1, NR5A2, SMAD1, TCF4, ZNF217, ZNF750 [ReMap, DoRothEA confidence D]; TAF7 [ENCODE-proximal]; TFAP2A [ARACNe-GTEx, ReMap, DoRothEA confidence C]

Target: POU2F3
Identifier: Q9UKI9
Protein name: POU domain, class 2, transcription factor 3